abscisic acid biosynthesis

Organism: Populus trichocarpa
Source: PoplarCyc Gramene table (computationally predicted pathway/genome database)

Reactions in order:
1. violaxanthin => trans-neoxanthin (EC 5.3.99.9; RXN1F-155)
   no enzyme is linked to this step in the database
2. trans-neoxanthin => 9'-cis-neoxanthin (EC 5.2.1; RXN-8074)
   no enzyme is linked to this step in the database
3. 9'-cis-neoxanthin + dioxygen => 2-cis,4-trans-xanthoxin + (3S,5R,6R)-3,5-dihydroxy-6,7-didehydro-5,6-dihydro-12'-apo-β-caroten-12'-al (EC 1.13.11.51; RXN-698)
   enzyme: 9-cis-epoxycarotenoid dioxygenase, encoded by GDPS-45904, GDPS-50909, GDPS-48710, GDPS-48437, GDPS-51411, GDPS-51915, GDPS-51235, GDPS-53407, GDPS-53979, GDPS-48403, GDPS-52904, GDPS-47727, GDPS-49966, GDPS-45653, GDPS-49965, GDPS-53333
4. 2-cis,4-trans-xanthoxin + NAD+ => (+)-cis-abscisic aldehyde + NADH + H+ (EC 1.1.1.288; 1.1.1.288-RXN)
   enzyme: xanthoxin dehydrogenase, encoded by GDPS-53005, GDPS-51446, GDPS-49254, GDPS-51107, GDPS-51079, GDPS-49505, GDPS-52880, GDPS-50717, GDPS-49704, GDPS-52164, GDPS-53736, GDPS-52345, GDPS-49336, GDPS-49545, GDPS-49703, GDPS-47670, GDPS-45642, GDPS-49509, GDPS-53775, GDPS-52030, GDPS-49230, GDPS-53344, GDPS-52200, GDPS-49033, GDPS-52075, GDPS-49514, GDPS-45842, GDPS-50324, GDPS-53088
5. (+)-cis-abscisic aldehyde + H2O + dioxygen => H+ + 2-cis-abscisate + hydrogen peroxide (EC 1.2.3.14; 1.2.3.14-RXN)
   no enzyme is linked to this step in the database

Genes (45): GDPS-45904, GDPS-50909, GDPS-48710, GDPS-48437, GDPS-51411, GDPS-51915, GDPS-51235, GDPS-53407, GDPS-53979, GDPS-48403, GDPS-52904, GDPS-47727, GDPS-49966, GDPS-45653, GDPS-49965, GDPS-53333, GDPS-53005, GDPS-51446, GDPS-49254, GDPS-51107, GDPS-51079, GDPS-49505, GDPS-52880, GDPS-50717, GDPS-49704, GDPS-52164, GDPS-53736, GDPS-52345, GDPS-49336, GDPS-49545, GDPS-49703, GDPS-47670, GDPS-45642, GDPS-49509, GDPS-53775, GDPS-52030, GDPS-49230, GDPS-53344, GDPS-52200, GDPS-49033, GDPS-52075, GDPS-49514, GDPS-45842, GDPS-50324, GDPS-53088

Identifier: PWY-695
Synonyms: ABA synthesis
Pathway class: Abscisic Acid Biosynthesis
Linked pathways: 2-cis-abscisate -> phaseic acid biosynthesis -> abscisic acid degradation by glucosylation
Expected taxonomic range: Embryophyta
Evidence in the reference record: experimental
References: PMID 15862093, 12692318

Summary (from the reference record of this pathway):
Abscisic acid was initially thought to induce abscission of leaves. Now, however, abscission is known to be regulated by ethylene. Accumulation of ABA during seed development has been associated with maturation of the seed, development of desiccation tolerance and suppression of vivipary. Rapid increases of ABA has also been linked to water stress-induced closure of stomata. (Buchanan et al, Biochemistry and Molecular Biology of Plants).
